Glycerolipid metabolism in Esox lucius (part 2 of 2)

Class: Lipid metabolism. Proteins placed by automatic annotation (unreviewed entries).

Member: retinol O-fatty-acyltransferase (EC 2.3.1.76); diacylglycerol O-acyltransferase (EC 2.3.1.20). Genes: ENSELUG00000022309.3 (A0A6Q2YA32)
  hexadecane-1,2-diol + 2 hexadecanoyl-CoA = 1,2-O,O-dihexadecanoyl-1,2-hexadecanediol + 2 CoA [RHEA:38211]
  1-octadecanoyl-2-(5Z,8Z,11Z,14Z-eicosatetraenoyl)-sn-glycerol + (9Z)-octadecenoyl-CoA = 1-octadecanoyl-2-(5Z,8Z,11Z,14Z)-eicosatetraenoyl-3-(9Z)-octadecenoyl-sn-glycerol + CoA [RHEA:38307]
  1-O-(9Z-octadecenyl)-glycerol + (9Z)-octadecenoyl-CoA = 1-O-(9Z-octadecyl)-3-(9Z-octadecenoyl)-glycerol + CoA [RHEA:55340]
  hexadecane-1,2-diol + hexadecanoyl-CoA = 2-hydroxyhexadecyl hexadecanoate + CoA [RHEA:38171]
  hexadecan-1-ol + hexadecanoyl-CoA = hexadecyl hexadecanoate + CoA [RHEA:38167]
  all-trans-retinol + an acyl-CoA = an all-trans-retinyl ester + CoA [RHEA:11488]
  1,2-di-(9Z-octadecenoyl)-sn-glycerol + (9Z)-octadecenoyl-CoA = 1,2,3-tri-(9Z-octadecenoyl)-glycerol + CoA [RHEA:38219]
  13-cis-retinol + hexadecanoyl-CoA = 13-cis-retinyl hexadecanoate + CoA [RHEA:55296]
  all-trans-retinol + hexadecanoyl-CoA = all-trans-retinyl hexadecanoate + CoA [RHEA:38175]
  an acyl-CoA + a 1,2-diacyl-sn-glycerol = a triacyl-sn-glycerol + CoA [RHEA:10868]
  2-(9Z-octadecenoyl)-glycerol + hexadecanoyl-CoA = 1-hexadecanoyl-2-(9Z-octadecenoyl)-sn-glycerol + CoA [RHEA:38071]
  1-O-(9Z-octadecyl)-3-(9Z-octadecenoyl)-glycerol + (9Z)-octadecenoyl-CoA = 1-O-(9Z-octadecenyl)-2,3-di-(9Z-octadecenoyl)glycerol + CoA [RHEA:55344]
  2-(9Z-octadecenoyl)-glycerol + (9Z)-octadecenoyl-CoA = 1,2-di-(9Z-octadecenoyl)-sn-glycerol + CoA [RHEA:37911]
  1-(9Z-octadecenoyl)-glycerol + (9Z)-octadecenoyl-CoA = 1,2-di-(9Z-octadecenoyl)-glycerol + CoA [RHEA:37915]
  1,2-di-(9Z-octadecenoyl)-glycerol + (9Z)-octadecenoate + H(+) = 1,2,3-tri-(9Z-octadecenoyl)-glycerol + H2O [RHEA:38379]
  2,3-di-(9Z)-octadecenoyl-sn-glycerol + (9Z)-octadecenoyl-CoA = 1,2,3-tri-(9Z-octadecenoyl)-glycerol + CoA [RHEA:38439]
  1,2-di-(9Z-octadecenoyl)-sn-glycerol + hexadecanoyl-CoA = 1,2-di-(9Z)-octadecenoyl-3-hexadecanoyl-sn-glycerol + CoA [RHEA:38163]
  1,3-di-(9Z-octadecenoyl)-glycerol + (9Z)-octadecenoyl-CoA = 1,2,3-tri-(9Z-octadecenoyl)-glycerol + CoA [RHEA:38435]
Member: retinol O-fatty-acyltransferase (EC 2.3.1.76); diacylglycerol O-acyltransferase (EC 2.3.1.20). Genes: ENSELUG00000005370.3 (A0A3P8ZIW4)
  1,2-di-(9Z-octadecenoyl)-glycerol + (9Z)-octadecenoate + H(+) = 1,2,3-tri-(9Z-octadecenoyl)-glycerol + H2O [RHEA:38379]
  hexadecane-1,2-diol + 2 hexadecanoyl-CoA = 1,2-O,O-dihexadecanoyl-1,2-hexadecanediol + 2 CoA [RHEA:38211]
  hexadecan-1-ol + hexadecanoyl-CoA = hexadecyl hexadecanoate + CoA [RHEA:38167]
  hexadecane-1,2-diol + hexadecanoyl-CoA = 2-hydroxyhexadecyl hexadecanoate + CoA [RHEA:38171]
  13-cis-retinol + hexadecanoyl-CoA = 13-cis-retinyl hexadecanoate + CoA [RHEA:55296]
  1,3-di-(9Z-octadecenoyl)-glycerol + (9Z)-octadecenoyl-CoA = 1,2,3-tri-(9Z-octadecenoyl)-glycerol + CoA [RHEA:38435]
  1-octadecanoyl-2-(5Z,8Z,11Z,14Z-eicosatetraenoyl)-sn-glycerol + (9Z)-octadecenoyl-CoA = 1-octadecanoyl-2-(5Z,8Z,11Z,14Z)-eicosatetraenoyl-3-(9Z)-octadecenoyl-sn-glycerol + CoA [RHEA:38307]
  all-trans-retinol + an acyl-CoA = an all-trans-retinyl ester + CoA [RHEA:11488]
  2-(9Z-octadecenoyl)-glycerol + hexadecanoyl-CoA = 1-hexadecanoyl-2-(9Z-octadecenoyl)-sn-glycerol + CoA [RHEA:38071]
  1-O-(9Z-octadecyl)-3-(9Z-octadecenoyl)-glycerol + (9Z)-octadecenoyl-CoA = 1-O-(9Z-octadecenyl)-2,3-di-(9Z-octadecenoyl)glycerol + CoA [RHEA:55344]
  1,2-di-(9Z-octadecenoyl)-sn-glycerol + (9Z)-octadecenoyl-CoA = 1,2,3-tri-(9Z-octadecenoyl)-glycerol + CoA [RHEA:38219]
  an acyl-CoA + a 1,2-diacyl-sn-glycerol = a triacyl-sn-glycerol + CoA [RHEA:10868]
  all-trans-retinol + hexadecanoyl-CoA = all-trans-retinyl hexadecanoate + CoA [RHEA:38175]
  2-(9Z-octadecenoyl)-glycerol + (9Z)-octadecenoyl-CoA = 1,2-di-(9Z-octadecenoyl)-sn-glycerol + CoA [RHEA:37911]
  1-(9Z-octadecenoyl)-glycerol + (9Z)-octadecenoyl-CoA = 1,2-di-(9Z-octadecenoyl)-glycerol + CoA [RHEA:37915]
  1-O-(9Z-octadecenyl)-glycerol + (9Z)-octadecenoyl-CoA = 1-O-(9Z-octadecyl)-3-(9Z-octadecenoyl)-glycerol + CoA [RHEA:55340]
  1,2-di-(9Z-octadecenoyl)-sn-glycerol + hexadecanoyl-CoA = 1,2-di-(9Z)-octadecenoyl-3-hexadecanoyl-sn-glycerol + CoA [RHEA:38163]
  2,3-di-(9Z)-octadecenoyl-sn-glycerol + (9Z)-octadecenoyl-CoA = 1,2,3-tri-(9Z-octadecenoyl)-glycerol + CoA [RHEA:38439]
Member: diacylglycerol kinase (ATP) (EC 2.7.1.107). Genes: DGKQ (A0A3P8XEK3), DGKD (A0A3P8XQK0), ENSELUG00000014415.3 (A0A3P8YDG9), DGKH (A0A6Q2X3M1), DGKE (A0A6Q2ZDM6), ENSELUG00000024522.3 (A0A6Q2ZQ14)
  1,2-di-(9Z-octadecenoyl)-sn-glycerol + ATP = 1,2-di-(9Z-octadecenoyl)-sn-glycero-3-phosphate + ADP + H(+) [RHEA:40327]
  a 1,2-diacyl-sn-glycerol + ATP = a 1,2-diacyl-sn-glycero-3-phosphate + ADP + H(+) [RHEA:10272]
Member: diacylglycerol kinase (ATP) (EC 2.7.1.107); acylglycerol kinase (EC 2.7.1.94); ceramide kinase (EC 2.7.1.138). Genes: AGK (A0A6Q2X8N9)
  1,2-di-(9Z-octadecenoyl)-sn-glycerol + ATP = 1,2-di-(9Z-octadecenoyl)-sn-glycero-3-phosphate + ADP + H(+) [RHEA:40327]
  a 1,2-diacyl-sn-glycerol + ATP = a 1,2-diacyl-sn-glycero-3-phosphate + ADP + H(+) [RHEA:10272]
  a 1-acyl-sn-glycerol + ATP = a 1-acyl-sn-glycero-3-phosphate + ADP + H(+) [RHEA:33747]
  1-(5Z,8Z,11Z,14Z-eicosatetraenoyl)-sn-glycerol + ATP = 1-(5Z,8Z,11Z,14Z-eicosatetraenoyl)-sn-glycero-3-phosphate + ADP + H(+) [RHEA:43328]
  a monoacylglycerol + ATP = a monoacyl-sn-glycero-3-phosphate + ADP + H(+) [RHEA:19293]
  a 2-acylglycerol + ATP = a 2-acyl-sn-glycerol 3-phosphate + ADP + H(+) [RHEA:39847]
  an N-acylsphing-4-enine + ATP = an N-acylsphing-4-enine 1-phosphate + ADP + H(+) [RHEA:17929]
  1-(9Z-octadecenoyl)-sn-glycerol + ATP = 1-(9Z-octadecenoyl)-sn-glycero-3-phosphate + ADP + H(+) [RHEA:41079]
  1-hexadecanoyl-sn-glycerol + ATP = 1-hexadecanoyl-sn-glycero-3-phosphate + ADP + H(+) [RHEA:43308]
  N-(hexanoyl)sphing-4-enine + ATP = N-hexanoylsphing-4-enine 1-phosphate + ADP + H(+) [RHEA:43312]
  2-(5Z,8Z,11Z,14Z-eicosatetraenoyl)-glycerol + ATP = 2-(5Z,8Z,11Z,14Z-eicosatetraenoyl)-sn-glycero-3-phosphate + ADP + H(+) [RHEA:43316]
Member: diacylglycerol kinase (ATP) (EC 2.7.1.107). Genes: DGKI (A0A3P8YKE7), ENSELUG00000022558.3 (A0A3P9ALG1), ENSELUG00000024522.3 (A0A6Q2WPX5)
  1,2-di-(9Z-octadecenoyl)-sn-glycerol + ATP = 1,2-di-(9Z-octadecenoyl)-sn-glycero-3-phosphate + ADP + H(+) [RHEA:40327]
  a 1,2-diacyl-sn-glycerol + ATP = a 1,2-diacyl-sn-glycero-3-phosphate + ADP + H(+) [RHEA:10272]
  1-octadecanoyl-2-(5Z,8Z,11Z,14Z-eicosatetraenoyl)-sn-glycerol + ATP = 1-octadecanoyl-2-(5Z,8Z,11Z,14Z-eicosatetraenoyl)-sn-glycero-3-phosphate + ADP + H(+) [RHEA:40323]
Member: diacylglycerol kinase (ATP) (EC 2.7.1.107). Genes: DGKG (A0A3P8XLR3), DGKB (A0A3P8YE91)
  1,2-di-(9Z-octadecenoyl)-sn-glycerol + ATP = 1,2-di-(9Z-octadecenoyl)-sn-glycero-3-phosphate + ADP + H(+) [RHEA:40327]
  a 1,2-diacyl-sn-glycerol + ATP = a 1,2-diacyl-sn-glycero-3-phosphate + ADP + H(+) [RHEA:10272]
  1-octadecanoyl-2-(5Z,8Z,11Z,14Z-eicosatetraenoyl)-sn-glycerol + ATP = 1-octadecanoyl-2-(5Z,8Z,11Z,14Z-eicosatetraenoyl)-sn-glycero-3-phosphate + ADP + H(+) [RHEA:40323]
  1,2-didecanoyl-sn-glycerol + ATP = 1,2-didecanoyl-sn-glycero-3-phosphate + ADP + H(+) [RHEA:43428]
Member: diacylglycerol kinase (ATP) (EC 2.7.1.107); alkylglycerol kinase (EC 2.7.1.93). Genes: ENSELUG00000022558.3 (A0A6Q2XFU9)
  1,2-di-(9Z-octadecenoyl)-sn-glycerol + ATP = 1,2-di-(9Z-octadecenoyl)-sn-glycero-3-phosphate + ADP + H(+) [RHEA:40327]
  a 1,2-diacyl-sn-glycerol + ATP = a 1,2-diacyl-sn-glycero-3-phosphate + ADP + H(+) [RHEA:10272]
  1-octadecanoyl-2-(5Z,8Z,11Z,14Z-eicosatetraenoyl)-sn-glycerol + ATP = 1-octadecanoyl-2-(5Z,8Z,11Z,14Z-eicosatetraenoyl)-sn-glycero-3-phosphate + ADP + H(+) [RHEA:40323]
  1,2-didecanoyl-sn-glycerol + ATP = 1,2-didecanoyl-sn-glycero-3-phosphate + ADP + H(+) [RHEA:43428]
  a 1-O-alkyl-sn-glycerol + ATP = a 1-O-alkyl-sn-glycero-3-phosphate + ADP + H(+) [RHEA:16937]
  1-O-alkyl-2-acyl-sn-glycerol + ATP = 1-O-alkyl-2-acyl-sn-glycero-3-phosphate + ADP + H(+) [RHEA:44072]
  1-O-hexadecyl-2-acetyl-sn-glycerol + ATP = 1-O-hexadecyl-2-acetyl-sn-glycero-3-phosphate + ADP + H(+) [RHEA:41676]
  1-O-hexadecyl-sn-glycerol + ATP = 1-O-hexadecyl-sn-glycero-3-phosphate + ADP + H(+) [RHEA:41672]
  1-O-hexadecyl-2-(5Z,8Z,11Z,14Z-eicosatetraenoyl)-sn-glycerol + ATP = 1-O-hexadecyl-2-(5Z,8Z,11Z,14Z-eicosatetraenoyl)-sn-glycero-3-phosphate + ADP + H(+) [RHEA:40403]
  1-hexadecanoyl-2-(9Z-octadecenoyl)-sn-glycerol + ATP = 1-hexadecanoyl-2-(9Z-octadecenoyl)-sn-glycero-3-phosphate + ADP + H(+) [RHEA:43416]
  1-O-hexadecyl-2-(9Z-octadecenoyl)-sn-glycerol + ATP = 1-O-hexadecyl-2-(9Z-octadecenoyl)-sn-glycero-3-phosphate + ADP + H(+) [RHEA:40407]
  1-hexadecanoyl-2-(5Z,8Z,11Z,14Z-eicosatetraenoyl)-sn-glycerol + ATP = 1-hexadecanoyl-2-(5Z,8Z,11Z,14Z-eicosatetraenoyl)-sn-glycero-3-phosphate + ADP + H(+) [RHEA:40335]
  1,2-di-(5Z,8Z,11Z,14Z)-eicosatetraenoyl-sn-glycerol + ATP = 1,2-di-(5Z,8Z,11Z,14Z)-eicosatetraenoyl-sn-glycero-3-phosphate + ADP + H(+) [RHEA:40351]
  1-eicosanoyl-2-(5Z,8Z,11Z,14Z)-eicosatetraenoyl-sn-glycerol + ATP = 1-eicosanoyl-2-(5Z,8Z,11Z,14Z)-eicosatetraenoyl-sn-glycero-3-phosphate + ADP + H(+) [RHEA:40331]
  1-(9Z-octadecenoyl)-2-hexadecanoyl-sn-glycerol + ATP = 1-(9Z)-octadecenoyl-2-hexadecanoyl-sn-glycero-3-phosphate + ADP + H(+) [RHEA:43420]
  1-octadecanoyl-2-(9Z-octadecenoyl)-sn-glycerol + ATP = 1-octadecanoyl-2-(9Z-octadecenoyl)-sn-glycero-3-phosphate + ADP + H(+) [RHEA:43424]
  1,2-ditetradecanoyl-sn-glycerol + ATP = 1,2-ditetradecanoyl-sn-glycero-3-phosphate + ADP + H(+) [RHEA:43444]
  1-octadecanoyl-2-(4Z,7Z,10Z,13Z,16Z,19Z-docosahexaenoyl)-sn-glycerol + ATP = 1-octadecanoyl-2-(4Z,7Z,10Z,13Z,16Z,19Z-docosahexaenoyl)-sn-glycero-3-phosphate + ADP + H(+) [RHEA:40359]
Member: diacylglycerol kinase (ATP) (EC 2.7.1.107); alkylglycerol kinase (EC 2.7.1.93). Genes: ENSELUG00000003323.3 (A0A6Q2Z356)
  1,2-di-(9Z-octadecenoyl)-sn-glycerol + ATP = 1,2-di-(9Z-octadecenoyl)-sn-glycero-3-phosphate + ADP + H(+) [RHEA:40327]
  a 1,2-diacyl-sn-glycerol + ATP = a 1,2-diacyl-sn-glycero-3-phosphate + ADP + H(+) [RHEA:10272]
  1-octadecanoyl-2-(5Z,8Z,11Z,14Z-eicosatetraenoyl)-sn-glycerol + ATP = 1-octadecanoyl-2-(5Z,8Z,11Z,14Z-eicosatetraenoyl)-sn-glycero-3-phosphate + ADP + H(+) [RHEA:40323]
  1,2-didecanoyl-sn-glycerol + ATP = 1,2-didecanoyl-sn-glycero-3-phosphate + ADP + H(+) [RHEA:43428]
  1-O-hexadecyl-sn-glycerol + ATP = 1-O-hexadecyl-sn-glycero-3-phosphate + ADP + H(+) [RHEA:41672]
  1-O-alkyl-2-acyl-sn-glycerol + ATP = 1-O-alkyl-2-acyl-sn-glycero-3-phosphate + ADP + H(+) [RHEA:44072]
  1-O-hexadecyl-2-acetyl-sn-glycerol + ATP = 1-O-hexadecyl-2-acetyl-sn-glycero-3-phosphate + ADP + H(+) [RHEA:41676]
  a 1-O-alkyl-sn-glycerol + ATP = a 1-O-alkyl-sn-glycero-3-phosphate + ADP + H(+) [RHEA:16937]
  1-O-hexadecyl-2-(5Z,8Z,11Z,14Z-eicosatetraenoyl)-sn-glycerol + ATP = 1-O-hexadecyl-2-(5Z,8Z,11Z,14Z-eicosatetraenoyl)-sn-glycero-3-phosphate + ADP + H(+) [RHEA:40403]
  1-hexadecanoyl-2-(9Z-octadecenoyl)-sn-glycerol + ATP = 1-hexadecanoyl-2-(9Z-octadecenoyl)-sn-glycero-3-phosphate + ADP + H(+) [RHEA:43416]
  1-O-hexadecyl-2-(9Z-octadecenoyl)-sn-glycerol + ATP = 1-O-hexadecyl-2-(9Z-octadecenoyl)-sn-glycero-3-phosphate + ADP + H(+) [RHEA:40407]
  1,2-dihexadecanoyl-sn-glycerol + ATP = 1,2-dihexadecanoyl-sn-glycero-3-phosphate + ADP + H(+) [RHEA:63324]
  2-(9Z-octadecenoyl)-glycerol + ATP = 2-(9Z-octadecenoyl)-sn-glycero-3-phosphate + ADP + H(+) [RHEA:63328]
Member: diacylglycerol kinase (ATP) (EC 2.7.1.107); alkylglycerol kinase (EC 2.7.1.93). Genes: ENSELUG00000022558.3 (A0A6Q2Z7K2)
  1,2-di-(9Z-octadecenoyl)-sn-glycerol + ATP = 1,2-di-(9Z-octadecenoyl)-sn-glycero-3-phosphate + ADP + H(+) [RHEA:40327]
  a 1,2-diacyl-sn-glycerol + ATP = a 1,2-diacyl-sn-glycero-3-phosphate + ADP + H(+) [RHEA:10272]
  1-octadecanoyl-2-(5Z,8Z,11Z,14Z-eicosatetraenoyl)-sn-glycerol + ATP = 1-octadecanoyl-2-(5Z,8Z,11Z,14Z-eicosatetraenoyl)-sn-glycero-3-phosphate + ADP + H(+) [RHEA:40323]
  1,2-didecanoyl-sn-glycerol + ATP = 1,2-didecanoyl-sn-glycero-3-phosphate + ADP + H(+) [RHEA:43428]
  1-O-hexadecyl-2-acetyl-sn-glycerol + ATP = 1-O-hexadecyl-2-acetyl-sn-glycero-3-phosphate + ADP + H(+) [RHEA:41676]
  a 1-O-alkyl-sn-glycerol + ATP = a 1-O-alkyl-sn-glycero-3-phosphate + ADP + H(+) [RHEA:16937]
  1-O-hexadecyl-sn-glycerol + ATP = 1-O-hexadecyl-sn-glycero-3-phosphate + ADP + H(+) [RHEA:41672]
  1-O-alkyl-2-acyl-sn-glycerol + ATP = 1-O-alkyl-2-acyl-sn-glycero-3-phosphate + ADP + H(+) [RHEA:44072]
  1-O-hexadecyl-2-(9Z-octadecenoyl)-sn-glycerol + ATP = 1-O-hexadecyl-2-(9Z-octadecenoyl)-sn-glycero-3-phosphate + ADP + H(+) [RHEA:40407]
  1-O-hexadecyl-2-(5Z,8Z,11Z,14Z-eicosatetraenoyl)-sn-glycerol + ATP = 1-O-hexadecyl-2-(5Z,8Z,11Z,14Z-eicosatetraenoyl)-sn-glycero-3-phosphate + ADP + H(+) [RHEA:40403]
  1-hexadecanoyl-2-(9Z-octadecenoyl)-sn-glycerol + ATP = 1-hexadecanoyl-2-(9Z-octadecenoyl)-sn-glycero-3-phosphate + ADP + H(+) [RHEA:43416]
  1,2-di-(5Z,8Z,11Z,14Z)-eicosatetraenoyl-sn-glycerol + ATP = 1,2-di-(5Z,8Z,11Z,14Z)-eicosatetraenoyl-sn-glycero-3-phosphate + ADP + H(+) [RHEA:40351]
  1-hexadecanoyl-2-(5Z,8Z,11Z,14Z-eicosatetraenoyl)-sn-glycerol + ATP = 1-hexadecanoyl-2-(5Z,8Z,11Z,14Z-eicosatetraenoyl)-sn-glycero-3-phosphate + ADP + H(+) [RHEA:40335]
  1-eicosanoyl-2-(5Z,8Z,11Z,14Z)-eicosatetraenoyl-sn-glycerol + ATP = 1-eicosanoyl-2-(5Z,8Z,11Z,14Z)-eicosatetraenoyl-sn-glycero-3-phosphate + ADP + H(+) [RHEA:40331]
  1-(9Z-octadecenoyl)-2-hexadecanoyl-sn-glycerol + ATP = 1-(9Z)-octadecenoyl-2-hexadecanoyl-sn-glycero-3-phosphate + ADP + H(+) [RHEA:43420]
  1,2-ditetradecanoyl-sn-glycerol + ATP = 1,2-ditetradecanoyl-sn-glycero-3-phosphate + ADP + H(+) [RHEA:43444]
  1-octadecanoyl-2-(9Z-octadecenoyl)-sn-glycerol + ATP = 1-octadecanoyl-2-(9Z-octadecenoyl)-sn-glycero-3-phosphate + ADP + H(+) [RHEA:43424]
  1-octadecanoyl-2-(4Z,7Z,10Z,13Z,16Z,19Z-docosahexaenoyl)-sn-glycerol + ATP = 1-octadecanoyl-2-(4Z,7Z,10Z,13Z,16Z,19Z-docosahexaenoyl)-sn-glycero-3-phosphate + ADP + H(+) [RHEA:40359]
Member: diacylglycerol kinase (ATP) (EC 2.7.1.107); alkylglycerol kinase (EC 2.7.1.93). Genes: ENSELUG00000003323.3 (A0A6Q2XXF5)
  1,2-di-(9Z-octadecenoyl)-sn-glycerol + ATP = 1,2-di-(9Z-octadecenoyl)-sn-glycero-3-phosphate + ADP + H(+) [RHEA:40327]
  a 1,2-diacyl-sn-glycerol + ATP = a 1,2-diacyl-sn-glycero-3-phosphate + ADP + H(+) [RHEA:10272]
  1-octadecanoyl-2-(5Z,8Z,11Z,14Z-eicosatetraenoyl)-sn-glycerol + ATP = 1-octadecanoyl-2-(5Z,8Z,11Z,14Z-eicosatetraenoyl)-sn-glycero-3-phosphate + ADP + H(+) [RHEA:40323]
  1,2-didecanoyl-sn-glycerol + ATP = 1,2-didecanoyl-sn-glycero-3-phosphate + ADP + H(+) [RHEA:43428]
  1-O-hexadecyl-2-acetyl-sn-glycerol + ATP = 1-O-hexadecyl-2-acetyl-sn-glycero-3-phosphate + ADP + H(+) [RHEA:41676]
  a 1-O-alkyl-sn-glycerol + ATP = a 1-O-alkyl-sn-glycero-3-phosphate + ADP + H(+) [RHEA:16937]
  1-O-hexadecyl-sn-glycerol + ATP = 1-O-hexadecyl-sn-glycero-3-phosphate + ADP + H(+) [RHEA:41672]
  1-O-alkyl-2-acyl-sn-glycerol + ATP = 1-O-alkyl-2-acyl-sn-glycero-3-phosphate + ADP + H(+) [RHEA:44072]
  1-O-hexadecyl-2-(9Z-octadecenoyl)-sn-glycerol + ATP = 1-O-hexadecyl-2-(9Z-octadecenoyl)-sn-glycero-3-phosphate + ADP + H(+) [RHEA:40407]
  1-O-hexadecyl-2-(5Z,8Z,11Z,14Z-eicosatetraenoyl)-sn-glycerol + ATP = 1-O-hexadecyl-2-(5Z,8Z,11Z,14Z-eicosatetraenoyl)-sn-glycero-3-phosphate + ADP + H(+) [RHEA:40403]
  1-hexadecanoyl-2-(9Z-octadecenoyl)-sn-glycerol + ATP = 1-hexadecanoyl-2-(9Z-octadecenoyl)-sn-glycero-3-phosphate + ADP + H(+) [RHEA:43416]
  2-(9Z-octadecenoyl)-glycerol + ATP = 2-(9Z-octadecenoyl)-sn-glycero-3-phosphate + ADP + H(+) [RHEA:63328]
  1,2-dihexadecanoyl-sn-glycerol + ATP = 1,2-dihexadecanoyl-sn-glycero-3-phosphate + ADP + H(+) [RHEA:63324]
Member: diacylglycerol kinase (ATP) (EC 2.7.1.107); alkylglycerol kinase (EC 2.7.1.93). Genes: ENSELUG00000022558.3 (A0A6Q2ZKQ9)
  1,2-di-(9Z-octadecenoyl)-sn-glycerol + ATP = 1,2-di-(9Z-octadecenoyl)-sn-glycero-3-phosphate + ADP + H(+) [RHEA:40327]
  a 1,2-diacyl-sn-glycerol + ATP = a 1,2-diacyl-sn-glycero-3-phosphate + ADP + H(+) [RHEA:10272]
  1-octadecanoyl-2-(5Z,8Z,11Z,14Z-eicosatetraenoyl)-sn-glycerol + ATP = 1-octadecanoyl-2-(5Z,8Z,11Z,14Z-eicosatetraenoyl)-sn-glycero-3-phosphate + ADP + H(+) [RHEA:40323]
  1,2-didecanoyl-sn-glycerol + ATP = 1,2-didecanoyl-sn-glycero-3-phosphate + ADP + H(+) [RHEA:43428]
  1-O-hexadecyl-2-acetyl-sn-glycerol + ATP = 1-O-hexadecyl-2-acetyl-sn-glycero-3-phosphate + ADP + H(+) [RHEA:41676]
  1-O-hexadecyl-sn-glycerol + ATP = 1-O-hexadecyl-sn-glycero-3-phosphate + ADP + H(+) [RHEA:41672]
  a 1-O-alkyl-sn-glycerol + ATP = a 1-O-alkyl-sn-glycero-3-phosphate + ADP + H(+) [RHEA:16937]
  1-O-alkyl-2-acyl-sn-glycerol + ATP = 1-O-alkyl-2-acyl-sn-glycero-3-phosphate + ADP + H(+) [RHEA:44072]
  1-O-hexadecyl-2-(9Z-octadecenoyl)-sn-glycerol + ATP = 1-O-hexadecyl-2-(9Z-octadecenoyl)-sn-glycero-3-phosphate + ADP + H(+) [RHEA:40407]
  1-O-hexadecyl-2-(5Z,8Z,11Z,14Z-eicosatetraenoyl)-sn-glycerol + ATP = 1-O-hexadecyl-2-(5Z,8Z,11Z,14Z-eicosatetraenoyl)-sn-glycero-3-phosphate + ADP + H(+) [RHEA:40403]
  1-hexadecanoyl-2-(9Z-octadecenoyl)-sn-glycerol + ATP = 1-hexadecanoyl-2-(9Z-octadecenoyl)-sn-glycero-3-phosphate + ADP + H(+) [RHEA:43416]
  1,2-di-(5Z,8Z,11Z,14Z)-eicosatetraenoyl-sn-glycerol + ATP = 1,2-di-(5Z,8Z,11Z,14Z)-eicosatetraenoyl-sn-glycero-3-phosphate + ADP + H(+) [RHEA:40351]
  1-hexadecanoyl-2-(5Z,8Z,11Z,14Z-eicosatetraenoyl)-sn-glycerol + ATP = 1-hexadecanoyl-2-(5Z,8Z,11Z,14Z-eicosatetraenoyl)-sn-glycero-3-phosphate + ADP + H(+) [RHEA:40335]
  1-eicosanoyl-2-(5Z,8Z,11Z,14Z)-eicosatetraenoyl-sn-glycerol + ATP = 1-eicosanoyl-2-(5Z,8Z,11Z,14Z)-eicosatetraenoyl-sn-glycero-3-phosphate + ADP + H(+) [RHEA:40331]
  1-(9Z-octadecenoyl)-2-hexadecanoyl-sn-glycerol + ATP = 1-(9Z)-octadecenoyl-2-hexadecanoyl-sn-glycero-3-phosphate + ADP + H(+) [RHEA:43420]
  1,2-ditetradecanoyl-sn-glycerol + ATP = 1,2-ditetradecanoyl-sn-glycero-3-phosphate + ADP + H(+) [RHEA:43444]
  1-octadecanoyl-2-(9Z-octadecenoyl)-sn-glycerol + ATP = 1-octadecanoyl-2-(9Z-octadecenoyl)-sn-glycero-3-phosphate + ADP + H(+) [RHEA:43424]
  1-octadecanoyl-2-(4Z,7Z,10Z,13Z,16Z,19Z-docosahexaenoyl)-sn-glycerol + ATP = 1-octadecanoyl-2-(4Z,7Z,10Z,13Z,16Z,19Z-docosahexaenoyl)-sn-glycero-3-phosphate + ADP + H(+) [RHEA:40359]
Member: diacylglycerol kinase (ATP) (EC 2.7.1.107); alkylglycerol kinase (EC 2.7.1.93). Genes: ENSELUG00000003323.3 (A0A6Q2YLB2)
  1,2-di-(9Z-octadecenoyl)-sn-glycerol + ATP = 1,2-di-(9Z-octadecenoyl)-sn-glycero-3-phosphate + ADP + H(+) [RHEA:40327]
  a 1,2-diacyl-sn-glycerol + ATP = a 1,2-diacyl-sn-glycero-3-phosphate + ADP + H(+) [RHEA:10272]
  1-octadecanoyl-2-(5Z,8Z,11Z,14Z-eicosatetraenoyl)-sn-glycerol + ATP = 1-octadecanoyl-2-(5Z,8Z,11Z,14Z-eicosatetraenoyl)-sn-glycero-3-phosphate + ADP + H(+) [RHEA:40323]
  1,2-didecanoyl-sn-glycerol + ATP = 1,2-didecanoyl-sn-glycero-3-phosphate + ADP + H(+) [RHEA:43428]
  1-O-hexadecyl-2-acetyl-sn-glycerol + ATP = 1-O-hexadecyl-2-acetyl-sn-glycero-3-phosphate + ADP + H(+) [RHEA:41676]
  1-O-hexadecyl-sn-glycerol + ATP = 1-O-hexadecyl-sn-glycero-3-phosphate + ADP + H(+) [RHEA:41672]
  a 1-O-alkyl-sn-glycerol + ATP = a 1-O-alkyl-sn-glycero-3-phosphate + ADP + H(+) [RHEA:16937]
  1-O-alkyl-2-acyl-sn-glycerol + ATP = 1-O-alkyl-2-acyl-sn-glycero-3-phosphate + ADP + H(+) [RHEA:44072]
  1-O-hexadecyl-2-(9Z-octadecenoyl)-sn-glycerol + ATP = 1-O-hexadecyl-2-(9Z-octadecenoyl)-sn-glycero-3-phosphate + ADP + H(+) [RHEA:40407]
  1-O-hexadecyl-2-(5Z,8Z,11Z,14Z-eicosatetraenoyl)-sn-glycerol + ATP = 1-O-hexadecyl-2-(5Z,8Z,11Z,14Z-eicosatetraenoyl)-sn-glycero-3-phosphate + ADP + H(+) [RHEA:40403]
  1-hexadecanoyl-2-(9Z-octadecenoyl)-sn-glycerol + ATP = 1-hexadecanoyl-2-(9Z-octadecenoyl)-sn-glycero-3-phosphate + ADP + H(+) [RHEA:43416]
  2-(9Z-octadecenoyl)-glycerol + ATP = 2-(9Z-octadecenoyl)-sn-glycero-3-phosphate + ADP + H(+) [RHEA:63328]
  1,2-dihexadecanoyl-sn-glycerol + ATP = 1,2-dihexadecanoyl-sn-glycero-3-phosphate + ADP + H(+) [RHEA:63324]
Member: diacylglycerol kinase (ATP) (EC 2.7.1.107); alkylglycerol kinase (EC 2.7.1.93). Genes: ENSELUG00000003323.3 (A0A3P8XFP1)
  1,2-di-(9Z-octadecenoyl)-sn-glycerol + ATP = 1,2-di-(9Z-octadecenoyl)-sn-glycero-3-phosphate + ADP + H(+) [RHEA:40327]
  a 1,2-diacyl-sn-glycerol + ATP = a 1,2-diacyl-sn-glycero-3-phosphate + ADP + H(+) [RHEA:10272]
  1-octadecanoyl-2-(5Z,8Z,11Z,14Z-eicosatetraenoyl)-sn-glycerol + ATP = 1-octadecanoyl-2-(5Z,8Z,11Z,14Z-eicosatetraenoyl)-sn-glycero-3-phosphate + ADP + H(+) [RHEA:40323]
  1,2-didecanoyl-sn-glycerol + ATP = 1,2-didecanoyl-sn-glycero-3-phosphate + ADP + H(+) [RHEA:43428]
  1-O-hexadecyl-2-acetyl-sn-glycerol + ATP = 1-O-hexadecyl-2-acetyl-sn-glycero-3-phosphate + ADP + H(+) [RHEA:41676]
  1-O-alkyl-2-acyl-sn-glycerol + ATP = 1-O-alkyl-2-acyl-sn-glycero-3-phosphate + ADP + H(+) [RHEA:44072]
  1-O-hexadecyl-sn-glycerol + ATP = 1-O-hexadecyl-sn-glycero-3-phosphate + ADP + H(+) [RHEA:41672]
  a 1-O-alkyl-sn-glycerol + ATP = a 1-O-alkyl-sn-glycero-3-phosphate + ADP + H(+) [RHEA:16937]
  1-O-hexadecyl-2-(5Z,8Z,11Z,14Z-eicosatetraenoyl)-sn-glycerol + ATP = 1-O-hexadecyl-2-(5Z,8Z,11Z,14Z-eicosatetraenoyl)-sn-glycero-3-phosphate + ADP + H(+) [RHEA:40403]
  1-hexadecanoyl-2-(9Z-octadecenoyl)-sn-glycerol + ATP = 1-hexadecanoyl-2-(9Z-octadecenoyl)-sn-glycero-3-phosphate + ADP + H(+) [RHEA:43416]
  1-O-hexadecyl-2-(9Z-octadecenoyl)-sn-glycerol + ATP = 1-O-hexadecyl-2-(9Z-octadecenoyl)-sn-glycero-3-phosphate + ADP + H(+) [RHEA:40407]
  2-(9Z-octadecenoyl)-glycerol + ATP = 2-(9Z-octadecenoyl)-sn-glycero-3-phosphate + ADP + H(+) [RHEA:63328]
  1,2-dihexadecanoyl-sn-glycerol + ATP = 1,2-dihexadecanoyl-sn-glycero-3-phosphate + ADP + H(+) [RHEA:63324]
Member: diacylglycerol kinase (ATP) (EC 2.7.1.107); alkylglycerol kinase (EC 2.7.1.93). Genes: ENSELUG00000003323.3 (A0A6Q2Z0M8)
  1,2-di-(9Z-octadecenoyl)-sn-glycerol + ATP = 1,2-di-(9Z-octadecenoyl)-sn-glycero-3-phosphate + ADP + H(+) [RHEA:40327]
  a 1,2-diacyl-sn-glycerol + ATP = a 1,2-diacyl-sn-glycero-3-phosphate + ADP + H(+) [RHEA:10272]
  1-octadecanoyl-2-(5Z,8Z,11Z,14Z-eicosatetraenoyl)-sn-glycerol + ATP = 1-octadecanoyl-2-(5Z,8Z,11Z,14Z-eicosatetraenoyl)-sn-glycero-3-phosphate + ADP + H(+) [RHEA:40323]
  1,2-didecanoyl-sn-glycerol + ATP = 1,2-didecanoyl-sn-glycero-3-phosphate + ADP + H(+) [RHEA:43428]
  1-O-hexadecyl-2-acetyl-sn-glycerol + ATP = 1-O-hexadecyl-2-acetyl-sn-glycero-3-phosphate + ADP + H(+) [RHEA:41676]
  1-O-alkyl-2-acyl-sn-glycerol + ATP = 1-O-alkyl-2-acyl-sn-glycero-3-phosphate + ADP + H(+) [RHEA:44072]
  1-O-hexadecyl-sn-glycerol + ATP = 1-O-hexadecyl-sn-glycero-3-phosphate + ADP + H(+) [RHEA:41672]
  a 1-O-alkyl-sn-glycerol + ATP = a 1-O-alkyl-sn-glycero-3-phosphate + ADP + H(+) [RHEA:16937]
  1-O-hexadecyl-2-(9Z-octadecenoyl)-sn-glycerol + ATP = 1-O-hexadecyl-2-(9Z-octadecenoyl)-sn-glycero-3-phosphate + ADP + H(+) [RHEA:40407]
  1-O-hexadecyl-2-(5Z,8Z,11Z,14Z-eicosatetraenoyl)-sn-glycerol + ATP = 1-O-hexadecyl-2-(5Z,8Z,11Z,14Z-eicosatetraenoyl)-sn-glycero-3-phosphate + ADP + H(+) [RHEA:40403]
  1-hexadecanoyl-2-(9Z-octadecenoyl)-sn-glycerol + ATP = 1-hexadecanoyl-2-(9Z-octadecenoyl)-sn-glycero-3-phosphate + ADP + H(+) [RHEA:43416]
  1,2-dihexadecanoyl-sn-glycerol + ATP = 1,2-dihexadecanoyl-sn-glycero-3-phosphate + ADP + H(+) [RHEA:63324]
  2-(9Z-octadecenoyl)-glycerol + ATP = 2-(9Z-octadecenoyl)-sn-glycero-3-phosphate + ADP + H(+) [RHEA:63328]
Member: diacylglycerol kinase (ATP) (EC 2.7.1.107); alkylglycerol kinase (EC 2.7.1.93). Genes: ENSELUG00000022558.3 (A0A6Q2WYP7)
  1,2-di-(9Z-octadecenoyl)-sn-glycerol + ATP = 1,2-di-(9Z-octadecenoyl)-sn-glycero-3-phosphate + ADP + H(+) [RHEA:40327]
  a 1,2-diacyl-sn-glycerol + ATP = a 1,2-diacyl-sn-glycero-3-phosphate + ADP + H(+) [RHEA:10272]
  1-octadecanoyl-2-(5Z,8Z,11Z,14Z-eicosatetraenoyl)-sn-glycerol + ATP = 1-octadecanoyl-2-(5Z,8Z,11Z,14Z-eicosatetraenoyl)-sn-glycero-3-phosphate + ADP + H(+) [RHEA:40323]
  1,2-didecanoyl-sn-glycerol + ATP = 1,2-didecanoyl-sn-glycero-3-phosphate + ADP + H(+) [RHEA:43428]
  1-O-alkyl-2-acyl-sn-glycerol + ATP = 1-O-alkyl-2-acyl-sn-glycero-3-phosphate + ADP + H(+) [RHEA:44072]
  a 1-O-alkyl-sn-glycerol + ATP = a 1-O-alkyl-sn-glycero-3-phosphate + ADP + H(+) [RHEA:16937]
  1-O-hexadecyl-2-acetyl-sn-glycerol + ATP = 1-O-hexadecyl-2-acetyl-sn-glycero-3-phosphate + ADP + H(+) [RHEA:41676]
  1-O-hexadecyl-sn-glycerol + ATP = 1-O-hexadecyl-sn-glycero-3-phosphate + ADP + H(+) [RHEA:41672]
  1-O-hexadecyl-2-(5Z,8Z,11Z,14Z-eicosatetraenoyl)-sn-glycerol + ATP = 1-O-hexadecyl-2-(5Z,8Z,11Z,14Z-eicosatetraenoyl)-sn-glycero-3-phosphate + ADP + H(+) [RHEA:40403]
  1-hexadecanoyl-2-(9Z-octadecenoyl)-sn-glycerol + ATP = 1-hexadecanoyl-2-(9Z-octadecenoyl)-sn-glycero-3-phosphate + ADP + H(+) [RHEA:43416]
  1-O-hexadecyl-2-(9Z-octadecenoyl)-sn-glycerol + ATP = 1-O-hexadecyl-2-(9Z-octadecenoyl)-sn-glycero-3-phosphate + ADP + H(+) [RHEA:40407]
  1,2-di-(5Z,8Z,11Z,14Z)-eicosatetraenoyl-sn-glycerol + ATP = 1,2-di-(5Z,8Z,11Z,14Z)-eicosatetraenoyl-sn-glycero-3-phosphate + ADP + H(+) [RHEA:40351]
  1-hexadecanoyl-2-(5Z,8Z,11Z,14Z-eicosatetraenoyl)-sn-glycerol + ATP = 1-hexadecanoyl-2-(5Z,8Z,11Z,14Z-eicosatetraenoyl)-sn-glycero-3-phosphate + ADP + H(+) [RHEA:40335]
  1-eicosanoyl-2-(5Z,8Z,11Z,14Z)-eicosatetraenoyl-sn-glycerol + ATP = 1-eicosanoyl-2-(5Z,8Z,11Z,14Z)-eicosatetraenoyl-sn-glycero-3-phosphate + ADP + H(+) [RHEA:40331]
  1-octadecanoyl-2-(9Z-octadecenoyl)-sn-glycerol + ATP = 1-octadecanoyl-2-(9Z-octadecenoyl)-sn-glycero-3-phosphate + ADP + H(+) [RHEA:43424]
  1,2-ditetradecanoyl-sn-glycerol + ATP = 1,2-ditetradecanoyl-sn-glycero-3-phosphate + ADP + H(+) [RHEA:43444]
  1-(9Z-octadecenoyl)-2-hexadecanoyl-sn-glycerol + ATP = 1-(9Z)-octadecenoyl-2-hexadecanoyl-sn-glycero-3-phosphate + ADP + H(+) [RHEA:43420]
  1-octadecanoyl-2-(4Z,7Z,10Z,13Z,16Z,19Z-docosahexaenoyl)-sn-glycerol + ATP = 1-octadecanoyl-2-(4Z,7Z,10Z,13Z,16Z,19Z-docosahexaenoyl)-sn-glycero-3-phosphate + ADP + H(+) [RHEA:40359]
Member: diacylglycerol kinase (ATP) (EC 2.7.1.107); acylglycerol kinase (EC 2.7.1.94); ceramide kinase (EC 2.7.1.138). Genes: AGK (A0A3P9AD34)
  1,2-di-(9Z-octadecenoyl)-sn-glycerol + ATP = 1,2-di-(9Z-octadecenoyl)-sn-glycero-3-phosphate + ADP + H(+) [RHEA:40327]
  a 1,2-diacyl-sn-glycerol + ATP = a 1,2-diacyl-sn-glycero-3-phosphate + ADP + H(+) [RHEA:10272]
  1-(9Z-octadecenoyl)-sn-glycerol + ATP = 1-(9Z-octadecenoyl)-sn-glycero-3-phosphate + ADP + H(+) [RHEA:41079]
  1-hexadecanoyl-sn-glycerol + ATP = 1-hexadecanoyl-sn-glycero-3-phosphate + ADP + H(+) [RHEA:43308]
  N-(hexanoyl)sphing-4-enine + ATP = N-hexanoylsphing-4-enine 1-phosphate + ADP + H(+) [RHEA:43312]
  2-(5Z,8Z,11Z,14Z-eicosatetraenoyl)-glycerol + ATP = 2-(5Z,8Z,11Z,14Z-eicosatetraenoyl)-sn-glycero-3-phosphate + ADP + H(+) [RHEA:43316]
  a 2-acylglycerol + ATP = a 2-acyl-sn-glycerol 3-phosphate + ADP + H(+) [RHEA:39847]
  a monoacylglycerol + ATP = a monoacyl-sn-glycero-3-phosphate + ADP + H(+) [RHEA:19293]
  an N-acylsphing-4-enine + ATP = an N-acylsphing-4-enine 1-phosphate + ADP + H(+) [RHEA:17929]
  a 1-acyl-sn-glycerol + ATP = a 1-acyl-sn-glycero-3-phosphate + ADP + H(+) [RHEA:33747]
  1-(5Z,8Z,11Z,14Z-eicosatetraenoyl)-sn-glycerol + ATP = 1-(5Z,8Z,11Z,14Z-eicosatetraenoyl)-sn-glycero-3-phosphate + ADP + H(+) [RHEA:43328]
Member: retinol O-fatty-acyltransferase (EC 2.3.1.76); diacylglycerol O-acyltransferase (EC 2.3.1.20). Genes: ENSELUG00000022309.3 (A0A6Q2Y023)
  1-O-(9Z-octadecenyl)-glycerol + (9Z)-octadecenoyl-CoA = 1-O-(9Z-octadecyl)-3-(9Z-octadecenoyl)-glycerol + CoA [RHEA:55340]
  hexadecane-1,2-diol + hexadecanoyl-CoA = 2-hydroxyhexadecyl hexadecanoate + CoA [RHEA:38171]
  1-O-(9Z-octadecyl)-3-(9Z-octadecenoyl)-glycerol + (9Z)-octadecenoyl-CoA = 1-O-(9Z-octadecenyl)-2,3-di-(9Z-octadecenoyl)glycerol + CoA [RHEA:55344]
  2-(9Z-octadecenoyl)-glycerol + (9Z)-octadecenoyl-CoA = 1,2-di-(9Z-octadecenoyl)-sn-glycerol + CoA [RHEA:37911]
  1-(9Z-octadecenoyl)-glycerol + (9Z)-octadecenoyl-CoA = 1,2-di-(9Z-octadecenoyl)-glycerol + CoA [RHEA:37915]
  1,2-di-(9Z-octadecenoyl)-sn-glycerol + (9Z)-octadecenoyl-CoA = 1,2,3-tri-(9Z-octadecenoyl)-glycerol + CoA [RHEA:38219]
  hexadecan-1-ol + hexadecanoyl-CoA = hexadecyl hexadecanoate + CoA [RHEA:38167]
  hexadecane-1,2-diol + 2 hexadecanoyl-CoA = 1,2-O,O-dihexadecanoyl-1,2-hexadecanediol + 2 CoA [RHEA:38211]
  all-trans-retinol + an acyl-CoA = an all-trans-retinyl ester + CoA [RHEA:11488]
  1-octadecanoyl-2-(5Z,8Z,11Z,14Z-eicosatetraenoyl)-sn-glycerol + (9Z)-octadecenoyl-CoA = 1-octadecanoyl-2-(5Z,8Z,11Z,14Z)-eicosatetraenoyl-3-(9Z)-octadecenoyl-sn-glycerol + CoA [RHEA:38307]
  2,3-di-(9Z)-octadecenoyl-sn-glycerol + (9Z)-octadecenoyl-CoA = 1,2,3-tri-(9Z-octadecenoyl)-glycerol + CoA [RHEA:38439]
  13-cis-retinol + hexadecanoyl-CoA = 13-cis-retinyl hexadecanoate + CoA [RHEA:55296]
  1,2-di-(9Z-octadecenoyl)-glycerol + (9Z)-octadecenoate + H(+) = 1,2,3-tri-(9Z-octadecenoyl)-glycerol + H2O [RHEA:38379]
  1,2-di-(9Z-octadecenoyl)-sn-glycerol + hexadecanoyl-CoA = 1,2-di-(9Z)-octadecenoyl-3-hexadecanoyl-sn-glycerol + CoA [RHEA:38163]
  all-trans-retinol + hexadecanoyl-CoA = all-trans-retinyl hexadecanoate + CoA [RHEA:38175]
  1,3-di-(9Z-octadecenoyl)-glycerol + (9Z)-octadecenoyl-CoA = 1,2,3-tri-(9Z-octadecenoyl)-glycerol + CoA [RHEA:38435]
  2-(9Z-octadecenoyl)-glycerol + hexadecanoyl-CoA = 1-hexadecanoyl-2-(9Z-octadecenoyl)-sn-glycerol + CoA [RHEA:38071]
  an acyl-CoA + a 1,2-diacyl-sn-glycerol = a triacyl-sn-glycerol + CoA [RHEA:10868]
Member: diacylglycerol O-acyltransferase (EC 2.3.1.20); retinol O-fatty-acyltransferase (EC 2.3.1.76). Genes: ENSELUG00000022309.3 (A0A3P8Z3P7)
  1-O-(9Z-octadecyl)-3-(9Z-octadecenoyl)-glycerol + (9Z)-octadecenoyl-CoA = 1-O-(9Z-octadecenyl)-2,3-di-(9Z-octadecenoyl)glycerol + CoA [RHEA:55344]
  an acyl-CoA + a 1,2-diacyl-sn-glycerol = a triacyl-sn-glycerol + CoA [RHEA:10868]
  all-trans-retinol + hexadecanoyl-CoA = all-trans-retinyl hexadecanoate + CoA [RHEA:38175]
  2-(9Z-octadecenoyl)-glycerol + (9Z)-octadecenoyl-CoA = 1,2-di-(9Z-octadecenoyl)-sn-glycerol + CoA [RHEA:37911]
  1-(9Z-octadecenoyl)-glycerol + (9Z)-octadecenoyl-CoA = 1,2-di-(9Z-octadecenoyl)-glycerol + CoA [RHEA:37915]
  1,3-di-(9Z-octadecenoyl)-glycerol + (9Z)-octadecenoyl-CoA = 1,2,3-tri-(9Z-octadecenoyl)-glycerol + CoA [RHEA:38435]
  1,2-di-(9Z-octadecenoyl)-glycerol + (9Z)-octadecenoate + H(+) = 1,2,3-tri-(9Z-octadecenoyl)-glycerol + H2O [RHEA:38379]
  1,2-di-(9Z-octadecenoyl)-sn-glycerol + (9Z)-octadecenoyl-CoA = 1,2,3-tri-(9Z-octadecenoyl)-glycerol + CoA [RHEA:38219]
  hexadecan-1-ol + hexadecanoyl-CoA = hexadecyl hexadecanoate + CoA [RHEA:38167]
  13-cis-retinol + hexadecanoyl-CoA = 13-cis-retinyl hexadecanoate + CoA [RHEA:55296]
  hexadecane-1,2-diol + hexadecanoyl-CoA = 2-hydroxyhexadecyl hexadecanoate + CoA [RHEA:38171]
  hexadecane-1,2-diol + 2 hexadecanoyl-CoA = 1,2-O,O-dihexadecanoyl-1,2-hexadecanediol + 2 CoA [RHEA:38211]
  all-trans-retinol + an acyl-CoA = an all-trans-retinyl ester + CoA [RHEA:11488]
  2-(9Z-octadecenoyl)-glycerol + hexadecanoyl-CoA = 1-hexadecanoyl-2-(9Z-octadecenoyl)-sn-glycerol + CoA [RHEA:38071]
  2,3-di-(9Z)-octadecenoyl-sn-glycerol + (9Z)-octadecenoyl-CoA = 1,2,3-tri-(9Z-octadecenoyl)-glycerol + CoA [RHEA:38439]
  1,2-di-(9Z-octadecenoyl)-sn-glycerol + hexadecanoyl-CoA = 1,2-di-(9Z)-octadecenoyl-3-hexadecanoyl-sn-glycerol + CoA [RHEA:38163]
  1-octadecanoyl-2-(5Z,8Z,11Z,14Z-eicosatetraenoyl)-sn-glycerol + (9Z)-octadecenoyl-CoA = 1-octadecanoyl-2-(5Z,8Z,11Z,14Z)-eicosatetraenoyl-3-(9Z)-octadecenoyl-sn-glycerol + CoA [RHEA:38307]
  1-O-(9Z-octadecenyl)-glycerol + (9Z)-octadecenoyl-CoA = 1-O-(9Z-octadecyl)-3-(9Z-octadecenoyl)-glycerol + CoA [RHEA:55340]
